A KEGG organism pathway
Organism: Kocuria marina subsp. indica (Prokaryotes > Bacteria > Actinomycetota > Kocuria)
The steps and any description are KEGG's general ones. This genome's genes are matched to them by orthology.
Only part of this genome's gene assignments is listed here.

Reaction sequence 1 (genes listed for only part of it)
(1) Acetyl-CoA <=> Malonyl-CoA. ATP + Acetyl-CoA + HCO3- <=> ADP + Orthophosphate + Malonyl-CoA (R00742, EC 6.4.1.2). Catalysed by acetyl-CoA/propionyl-CoA/long-chain acyl-CoA carboxylase, biotin carboxylase, biotin carboxyl carrier protein: KocCE7_09150, KocCE7_11490.
(2) Malonyl-CoA => Malonyl-[acyl-carrier protein]. Malonyl-CoA + Acyl-carrier protein <=> CoA + Malonyl-[acyl-carrier protein] (R01626, EC 2.3.1.39). Catalysed by [acyl-carrier-protein] S-malonyltransferase: KocCE7_05430.
(3) From the substrate of step 1: Acetyl-CoA => Acetyl-[acyl-carrier protein]. Reaction R01624.
(4) Acetyl-[acyl-carrier protein] + Malonyl-[acyl-carrier protein] => Acetoacetyl-[acp]. Acetyl-[acyl-carrier protein] + Malonyl-[acyl-carrier protein] <=> Acetoacetyl-[acp] + CO2 + Acyl-carrier protein (R04355, EC 2.3.1.179). Catalysed by 3-oxoacyl-[acyl-carrier-protein] synthase II: KocCE7_05415.
* Alternative to steps 3-4: Acetyl-CoA + Malonyl-[acyl-carrier protein] => Acetoacetyl-[acp]. Acetyl-CoA + Malonyl-[acyl-carrier protein] <=> Acetoacetyl-[acp] + CoA + CO2 (R10707, EC 2.3.1.180). Catalysed by 3-oxoacyl-[acyl-carrier-protein] synthase III: KocCE7_05425.

Further reactions
* Acetoacetyl-[acp] <=> (3R)-3-Hydroxybutanoyl-[acyl-carrier protein]. (3R)-3-Hydroxybutanoyl-[acyl-carrier protein] + NADP+ <=> Acetoacetyl-[acp] + NADPH + H+ (R04533, EC 1.1.1.100). Catalysed by 3-oxoacyl-[acyl-carrier protein] reductase: KocCE7_00660, KocCE7_06360, KocCE7_06365, KocCE7_09035, KocCE7_11445.
* Butyryl-[acp] + Malonyl-[acyl-carrier protein] => 3-Oxohexanoyl-[acp]. Butyryl-[acp] + Malonyl-[acyl-carrier protein] <=> 3-Oxohexanoyl-[acp] + CO2 + Acyl-carrier protein (R04952, EC 2.3.1.179). Catalysed by 3-oxoacyl-[acyl-carrier-protein] synthase II: KocCE7_05415.
* 3-Oxohexanoyl-[acp] <=> (3R)-3-Hydroxyhexanoyl-[acyl-carrier protein]. (3R)-3-Hydroxyhexanoyl-[acyl-carrier protein] + NADP+ <=> 3-Oxohexanoyl-[acp] + NADPH + H+ (R04953, EC 1.1.1.100). Catalysed by 3-oxoacyl-[acyl-carrier protein] reductase: KocCE7_00660, KocCE7_06360, KocCE7_06365, KocCE7_09035, KocCE7_11445.
* Hexanoyl-[acp] + Malonyl-[acyl-carrier protein] => 3-Oxooctanoyl-[acp]. Hexanoyl-[acp] + Malonyl-[acyl-carrier protein] <=> 3-Oxooctanoyl-[acp] + CO2 + Acyl-carrier protein (R04957, EC 2.3.1.179). Catalysed by 3-oxoacyl-[acyl-carrier-protein] synthase II: KocCE7_05415.
* 3-Oxooctanoyl-[acp] <=> (3R)-3-Hydroxyoctanoyl-[acyl-carrier protein]. (3R)-3-Hydroxyoctanoyl-[acyl-carrier protein] + NADP+ <=> 3-Oxooctanoyl-[acp] + NADPH + H+ (R04536, EC 1.1.1.100). Catalysed by 3-oxoacyl-[acyl-carrier protein] reductase: KocCE7_00660, KocCE7_06360, KocCE7_06365, KocCE7_09035, KocCE7_11445.
* Octanoyl-[acp] + Malonyl-[acyl-carrier protein] => 3-Oxodecanoyl-[acp]. Octanoyl-[acp] + Malonyl-[acyl-carrier protein] <=> 3-Oxodecanoyl-[acp] + CO2 + Acyl-carrier protein (R04960, EC 2.3.1.179). Catalysed by 3-oxoacyl-[acyl-carrier-protein] synthase II: KocCE7_05415.
* 3-Oxodecanoyl-[acp] <=> (3R)-3-Hydroxydecanoyl-[acyl-carrier protein]. (3R)-3-Hydroxydecanoyl-[acyl-carrier protein] + NADP+ <=> 3-Oxodecanoyl-[acp] + NADPH (R04534, EC 1.1.1.100). Catalysed by 3-oxoacyl-[acyl-carrier protein] reductase: KocCE7_00660, KocCE7_06360, KocCE7_06365, KocCE7_09035, KocCE7_11445.
* Decanoyl-[acp] + Malonyl-[acyl-carrier protein] => 3-Oxododecanoyl-[acp]. Decanoyl-[acp] + Malonyl-[acyl-carrier protein] <=> 3-Oxododecanoyl-[acp] + CO2 + Acyl-carrier protein (R04963, EC 2.3.1.179). Catalysed by 3-oxoacyl-[acyl-carrier-protein] synthase II: KocCE7_05415.
* 3-Oxododecanoyl-[acp] <=> (3R)-3-Hydroxydodecanoyl-[acyl-carrier protein]. (3R)-3-Hydroxydodecanoyl-[acyl-carrier protein] + NADP+ <=> 3-Oxododecanoyl-[acp] + NADPH + H+ (R04964, EC 1.1.1.100). Catalysed by 3-oxoacyl-[acyl-carrier protein] reductase: KocCE7_00660, KocCE7_06360, KocCE7_06365, KocCE7_09035, KocCE7_11445.
* Dodecanoyl-[acyl-carrier protein] + Malonyl-[acyl-carrier protein] => 3-Oxotetradecanoyl-[acp]. Dodecanoyl-[acyl-carrier protein] + Malonyl-[acyl-carrier protein] <=> 3-Oxotetradecanoyl-[acp] + CO2 + Acyl-carrier protein (R04726, EC 2.3.1.179). Catalysed by 3-oxoacyl-[acyl-carrier-protein] synthase II: KocCE7_05415.
* 3-Oxotetradecanoyl-[acp] <=> (3R)-3-Hydroxytetradecanoyl-[acyl-carrier protein]. (3R)-3-Hydroxytetradecanoyl-[acyl-carrier protein] + NADP+ <=> 3-Oxotetradecanoyl-[acp] + NADPH + H+ (R04566, EC 1.1.1.100). Catalysed by 3-oxoacyl-[acyl-carrier protein] reductase: KocCE7_00660, KocCE7_06360, KocCE7_06365, KocCE7_09035, KocCE7_11445.
* Tetradecanoyl-[acp] + Malonyl-[acyl-carrier protein] => 3-Oxohexadecanoyl-[acp]. Tetradecanoyl-[acp] + Malonyl-[acyl-carrier protein] <=> 3-Oxohexadecanoyl-[acp] + CO2 + Acyl-carrier protein (R04968, EC 2.3.1.179). Catalysed by 3-oxoacyl-[acyl-carrier-protein] synthase II: KocCE7_05415.
* 3-Oxohexadecanoyl-[acp] <=> (3R)-3-Hydroxypalmitoyl-[acyl-carrier protein]. (3R)-3-Hydroxypalmitoyl-[acyl-carrier protein] + NADP+ <=> 3-Oxohexadecanoyl-[acp] + NADPH + H+ (R04543, EC 1.1.1.100). Catalysed by 3-oxoacyl-[acyl-carrier protein] reductase: KocCE7_00660, KocCE7_06360, KocCE7_06365, KocCE7_09035, KocCE7_11445.
* Hexadecanoic acid => Palmitoyl-CoA. ATP + Hexadecanoic acid + CoA <=> AMP + Palmitoyl-CoA + Diphosphate (R01280, EC 6.2.1.3). Catalysed by long-chain-fatty-acid---CoA ligase: KocCE7_01620, KocCE7_07900.
* Acyl-[acyl-carrier protein] + Malonyl-[acyl-carrier protein] => 3-Oxoacyl-[acyl-carrier protein]. Acyl-[acyl-carrier protein] + Malonyl-[acyl-carrier protein] <=> 3-Oxoacyl-[acyl-carrier protein] + CO2 + Acyl-carrier protein (R02768, EC 2.3.1.179). Catalysed by 3-oxoacyl-[acyl-carrier-protein] synthase II: KocCE7_05415.
* 3-Oxoacyl-[acyl-carrier protein] <=> (3R)-3-Hydroxyacyl-[acyl-carrier protein]. (3R)-3-Hydroxyacyl-[acyl-carrier protein] + NADP+ <=> 3-Oxoacyl-[acyl-carrier protein] + NADPH + H+ (R02767, EC 1.1.1.100). Catalysed by 3-oxoacyl-[acyl-carrier protein] reductase: KocCE7_00660, KocCE7_06360, KocCE7_06365, KocCE7_09035, KocCE7_11445.
* Hexadecanoyl-[acp] + Malonyl-[acyl-carrier protein] => 3-Oxostearoyl-[acp]. Hexadecanoyl-[acp] + Malonyl-[acyl-carrier protein] <=> 3-Oxostearoyl-[acp] + Acyl-carrier protein + CO2 (R07762, EC 2.3.1.179). Catalysed by 3-oxoacyl-[acyl-carrier-protein] synthase II: KocCE7_05415.
* 3-Oxostearoyl-[acp] <=> (3R)-3-Hydroxyoctadecanoyl-[acyl-carrier protein]. 3-Oxostearoyl-[acp] + NADPH + H+ <=> (3R)-3-Hydroxyoctadecanoyl-[acyl-carrier protein] + NADP+ (R07763, EC 1.1.1.100). Catalysed by 3-oxoacyl-[acyl-carrier protein] reductase: KocCE7_00660, KocCE7_06360, KocCE7_06365, KocCE7_09035, KocCE7_11445.
* Long-chain fatty acid => Long-chain acyl-CoA. ATP + Long-chain fatty acid + CoA <=> AMP + Diphosphate + Long-chain acyl-CoA (R00390, EC 6.2.1.3). Catalysed by long-chain-fatty-acid---CoA ligase: KocCE7_01620, KocCE7_07900.

This pathway is Fatty acid biosynthesis - Kocuria marina subsp. indica.
KEGG pathway kii00061
Class: Metabolism > Lipid metabolism

Modules complete in this genome
* beta-Oxidation, acyl-CoA synthesis (M00086)
